Methylglyoxal degradation in Sphingomonas adhaesiva

Class: Secondary metabolite metabolism. Proteins placed by automatic annotation (unreviewed entries).

Sub-pathway: (R)-lactate from methylglyoxal
Step 1 of 2: lactoylglutathione lyase (EC 4.4.1.5). Genes: gloA (COA07_14205, A0A2A4I3U1)
  (R)-S-lactoylglutathione = methylglyoxal + glutathione [RHEA:19069]
Step 2 of 2: hydroxyacylglutathione hydrolase (EC 3.1.2.6). Genes: gloB (COA07_07875, A0A2A4I7J3)
  an S-(2-hydroxyacyl)glutathione + H2O = a 2-hydroxy carboxylate + glutathione + H(+) [RHEA:21864]
